Alanine, aspartate and glutamate metabolism in unclassified Elusimicrobia (metagenomic species pangenome msp_1853)
Subsystem of Gut microbiome atlas model msp_1853, a genome-scale metabolic model of unclassified Elusimicrobia (metagenomic species pangenome msp_1853). It holds 7 reactions.
The model file names no subsystems; reactions are grouped by the subsystem or pathway that their identifiers have in BiGG, VMH, KEGG or MetaCyc, so a group may be only a fragment of its pathway.

1. L-Glutamate:NADP+ oxidoreductase (deaminating), EC 1.4.1.3, 1.4.1.4
   NADPH + NH3 + 2-Oxoglutarate + H+ => H2O + NADP + L-Glutamate  (cytosol)

2. L-Glutamate:ammonia ligase (ADP-forming), EC 6.3.1.2
   ATP + NH3 + L-Glutamate => ADP + Phosphate + L-Glutamine + H+  (cytosol)

3. L-Glutamate:NADP+ oxidoreductase (transaminating), EC 1.4.1.13
   NADPH + 2-Oxoglutarate + L-Glutamine + H+ => NADP + 2 L-Glutamate  (cytosol)

4. L-Aspartate:2-oxoglutarate aminotransferase, EC 2.6.1.1
   2-Oxoglutarate + L-Aspartate <=> L-Glutamate + Oxaloacetate  (cytosol)

5. L-Glutamine:D-fructose-6-phosphate aminotransferase (hexose, EC 2.6.1.16
   L-Glutamine + D-fructose-6-phosphate => L-Glutamate + D-Glucosamine phosphate  (cytosol)

6. L-Asparagine amidohydrolase, EC 3.5.1.1, 3.5.1.38
   H2O + L-Asparagine => NH3 + L-Aspartate  (cytosol)

7. L-Aspartic acid:oxygen oxidoreductase (deaminating), EC 1.4.3.2, 1.4.3.16
   H2O + O2 + L-Aspartate => NH3 + H2O2 + Oxaloacetate  (cytosol)